A KEGG organism pathway
Organism: Beta vulgaris (sugar beet) (Eukaryotes > Plants > Eudicots > Goosefoot family)
Projected from a reference pathway through KEGG orthologs, so not all of it need apply to this organism.

[Genes]
- 104894514: 30S ribosomal protein S1 [K02945]
- 104889146: 30S ribosomal protein S1 [K02945]
- LOC104886769 (104886769): ribosomal protein S2 [K02967]
- rps3 (809483): ribosomal protein S3 [K02982]
- rps4 (809504): ribosomal protein S4 [K02986]
- 104894472: golgin subfamily A member 6-like protein 22 [K02988]
- 104900659: 30S ribosomal protein S5 [K02988]
- LOC104907773 (104907773): hypothetical protein [K02990]
- LOC104908197 (104908197): 30S ribosomal protein S6 alpha [K02990]
- rps7 (809585): ribosomal protein S7 [K02992]
- orf155a (809466): orf155a [K02992]
- 104899374: 30S ribosomal protein S9 [K02996]
- 104886843: 37S ribosomal protein S9 [K02996]
- 104891834: 30S ribosomal protein S10 [K02946]
- 104899588: hypothetical protein [K02948]
- rps12 (809538): ribosomal protein S12 [K02950]
- rps13 (809594): ribosomal protein S13 [K02952]
- 104886865: 30S ribosomal protein S13 [K02952]
- 104886923: 30S ribosomal protein S13 [K02952]
- 109134608: ribosomal protein S14 [K02954]
- 109134670: ribosomal protein S14 [K02954]
- 104895269: 30S ribosomal protein S16-2 [K02959]
- 104906646: 30S ribosomal protein S17 [K02961]
- 104904688: 30S ribosomal protein S17 [K02961]
- 104891480: 30S ribosomal protein S20 [K02968]
- 104894543: hypothetical protein [K02970]
- 104883888: 40S ribosomal protein S2-2 [K02981]
- 104886650: 40S ribosomal protein S3-2-like [K02985]
- 104884670: 40S ribosomal protein S3-1 [K02985]
- LOC104891128 (104891128): 40S ribosomal protein S3a [K02984]
- 104883961: 40S ribosomal protein S4-1 [K02987]
- 104892544: 40S ribosomal protein S4-1 [K02987]
- 104900231: 40S ribosomal protein S4-1 [K02987]
- 104888122: 40S ribosomal protein S5 [K02989]
- 104891949: 40S ribosomal protein S6-1 [K02991]
- 104892167: 40S ribosomal protein S6-1 [K02991]
- 104906160: 40S ribosomal protein S7 [K02993]
- 104906289: 40S ribosomal protein S8 [K02995]
- 104891807: 40S ribosomal protein S8 [K02995]
- 104908321: 40S ribosomal protein S9-2 [K02997]
- 104897944: 40S ribosomal protein S9-2 [K02997]
- 104888371: 40S ribosomal protein S10-1 [K02947]
- 104892249: 40S ribosomal protein S10-1 [K02947]
- 104901843: 40S ribosomal protein S11-3 [K02949]
- 104882949: 40S ribosomal protein S11 [K02949]
- 104904883: 40S ribosomal protein S12 [K02951]
- 104886837: 40S ribosomal protein S13 [K02953]
- 104898292: 40S ribosomal protein S13 [K02953]
- 104899472: uncharacterized LOC104899472 [K02955]
- 104898332: 40S ribosomal protein S14-2 [K02955]
- 104894605: 40S ribosomal protein S15 [K02958]
- 104894606: 40S ribosomal protein S15 [K02958]
- 104886970: 40S ribosomal protein S15a-1 [K02957]
- 104890813: 40S ribosomal protein S15a-2 [K02957]
- 104900162: 40S ribosomal protein S15a-1 [K02957]
- 104907004: 40S ribosomal protein S16 [K02960]
- 104902888: 40S ribosomal protein S16 [K02960]
- 104908441: 40S ribosomal protein S16 [K02960]
- 104907785: 40S ribosomal protein S17 [K02962]
- 104898272: 40S ribosomal protein S17 [K02962]
- 104905392: 40S ribosomal protein S18 [K02964]
- 104884039: 40S ribosomal protein S18 [K02964]
- 104906166: 40S ribosomal protein S19-2 [K02966]
- 104887144: 40S ribosomal protein S19-2-like [K02966]
- 104893965: 40S ribosomal protein S19-1 [K02966]
- 104888661: 40S ribosomal protein S20-2 [K02969]
- 104884813: 40S ribosomal protein S20-2 [K02969]
- 104890498: 40S ribosomal protein S21 [K02971]
- 104884310: 40S ribosomal protein S23 [K02973]
- 104886853: 40S ribosomal protein S23 [K02973]
- 104902812: 40S ribosomal protein S24-1 [K02974]
- 104894501: 40S ribosomal protein S24-1 [K02974]
- 104904328: 40S ribosomal protein S25 [K02975]
- 104887646: 40S ribosomal protein S26-2 [K02976]
- 104886167: 40S ribosomal protein S26-like [K02976]
- 104898180: 40S ribosomal protein S26 [K02976]
- 104908529: 40S ribosomal protein S27-2 [K02978]
- 104908527: 40S ribosomal protein S27-2 [K02978]
- LOC104891198 (104891198): ubiquitin-40S ribosomal protein S27a [K02977]
- 104906724: 40S ribosomal protein S28 [K02979]
- 104898777: 40S ribosomal protein S28 [K02979]
- 104896446: 40S ribosomal protein S29 [K02980]
- 104894526: 40S ribosomal protein S29 [K02980]
- 104894527: 40S ribosomal protein S29 [K02980]
- 104887588: 40S ribosomal protein S30 [K02983]
- 104889711: 40S ribosomal protein S30 [K02983]
- 104886574: 40S ribosomal protein Sa-2 [K02998]
- 104899706: 40S ribosomal protein SA [K02998]
- 104907602: 50S ribosomal protein L1 [K02863]
- 104905191: 50S ribosomal protein L3 [K02906]
- 104893061: 50S ribosomal protein L3-2 [K02906]
- 104899532: 50S ribosomal protein L4 [K02926]
- 104899991: 50S ribosomal protein L4 [K02926]
- 104887024: 50S ribosomal protein L5 [K02931]
- 104903409: 50S ribosomal protein L6 [K02933]
- 109134605: 60S ribosomal protein L6 [K02933]
- 109135579: 60S ribosomal protein L6 [K02933]
- 104906671: 50S ribosomal protein L12 [K02935]
- 104902701: 50S ribosomal protein L7/L12 [K02935]
- 104907972: 50S ribosomal protein L7/L12 [K02935]
- 104903444: 50S ribosomal protein L7/L12 [K02935]
- 104894281: 50S ribosomal protein L7/L12 [K02935]
- LOC104902983 (104902983): 50S ribosomal protein L9 [K02939]
- LOC104888485 (104888485): 50S ribosomal protein L9 [K02939]
- 104906080: 50S ribosomal protein L10 [K02864]
- 104895401: 50S ribosomal protein L10 [K02864]
- LOC104892650 (104892650): 50S ribosomal protein L11 [K02867]
- LOC104895740 (104895740): 39S ribosomal protein L11 [K02867]
- 104909030: 50S ribosomal protein L13 [K02871]
- 104891306: 50S ribosomal protein L13 [K02871]
- 104906037: 50S ribosomal protein HLP [K02874]
- 104896485: 50S ribosomal protein L15 [K02876]
- 104893648: 50S ribosomal protein L15 [K02876]
- 109134759: 50S ribosomal protein L16 [K02878]
- 104893822: 50S ribosomal protein L17-like [K02879]
- 104903985: 50S ribosomal protein L17 [K02879]
- 104893974: 50S ribosomal protein L17 [K02879]
- 104905219: hypothetical protein [K02881]
- 104906981: 50S ribosomal protein L18 [K02881]
- 104895853: hypothetical protein [K02881]
- 104905401: 50S ribosomal protein L19 [K02884]
- 104892816: 50S ribosomal protein L19 [K02884]
- 104889024: 50S ribosomal protein L20 [K02887]
- 104891010: 50S ribosomal protein L20 [K02887]
- 104884814: 50S ribosomal protein L20-like [K02887]
- 104893793: 50S ribosomal protein L21 [K02888]
- 104900333: 50S ribosomal protein L21 [K02888]
- 104899879: hypothetical protein [K02890]
- 104895676: hypothetical protein [K02892]
- LOC104906172 (104906172): 50S ribosomal protein L24-like [K02895]
- LOC104907098 (104907098): 50S ribosomal protein L24 [K02895]
- LOC104891325 (104891325): 50S ribosomal protein L24 [K02895]
- LOC104891324 (104891324): 50S ribosomal protein L24 [K02895]
- 104892226: hypothetical protein [K02897]
- 104895585: hypothetical protein [K02897]
- 104898000: 50S ribosomal protein L27 [K02899]
- 104895360: 50S ribosomal protein L27 [K02899]
- LOC104907414 (104907414): 39S ribosomal protein L28 [K02902]
- LOC104903308 (104903308): 39S ribosomal protein L28 [K02902]
- LOC104887899 (104887899): 50S ribosomal protein L28 [K02902]
- 104895668: 50S ribosomal protein L29 [K02904]
- 104892497: hypothetical protein [K02907]
- 104889609: 50S ribosomal protein L31 [K02909]
- 104887584: hypothetical protein [K02911]
- LOC104886544 (104886544): 50S ribosomal protein L33-like [K02913]
- 104892731: 50S ribosomal protein L33-like [K02913]
- 104899798: hypothetical protein [K02914]
- 104900567: 50S ribosomal protein L34 [K02914]
- 109135796: 50S ribosomal protein L35 [K02916]
- 104895480: 60S ribosomal protein L3 [K02925]
- 104884157: 60S ribosomal protein L4 [K02930]
- 104894342: 60S ribosomal protein L4 [K02930]
- 104902357: 60S ribosomal protein L5 [K02932]
- 104894481: 60S ribosomal protein L5 [K02932]
- 104889232: 60S ribosomal protein L6 [K02934]
- 104885599: 60S ribosomal protein L6-3-like [K02934]
- 104897030: 60S ribosomal protein L6 [K02934]
- 104905981: 60S ribosomal protein L7-2 [K02937]
- 104904892: 60S ribosomal protein L7-2 [K02937]
- 104894125: 60S ribosomal protein L7-2 [K02937]
- 104907036: 60S ribosomal protein L7a-2 [K02936]
- 104904838: 60S ribosomal protein L8-1 [K02938]
- 104888126: 60S ribosomal protein L9 [K02940]
- 109133525: 60S ribosomal protein L10 [K02866]
- 104898231: 60S ribosomal protein L10 [K02866]
- 104884751: 60S ribosomal protein L10a [K02865]
- 104900314: 60S ribosomal protein L10a [K02865]
- 104900315: 60S ribosomal protein L10a [K02865]
- 104903414: 60S ribosomal protein L11-1 [K02868]
- 104903238: 60S ribosomal protein L12-1 [K02870]
- 104898694: 60S ribosomal protein L12-1 [K02870]
- 104888049: 60S ribosomal protein L13-1 [K02873]
- 104893113: 60S ribosomal protein L13-1 [K02873]
- 104899506: 60S ribosomal protein L13a-2 [K02872]
- 104887919: 60S ribosomal protein L14-1 [K02875]
- 104884139: 60S ribosomal protein L15-1 [K02877]
- 104900949: 60S ribosomal protein L15 [K02877]
- 104897581: 60S ribosomal protein L17-2 [K02880]
- 104893486: 60S ribosomal protein L17-2 [K02880]
- 104890331: 60S ribosomal protein L18-2 [K02883]
- 104898921: 60S ribosomal protein L18-2 [K02883]
- 104883526: 60S ribosomal protein L18a [K02882]
- 104895085: 60S ribosomal protein L18a-2 [K02882]
- 104908983: 60S ribosomal protein L19-3 [K02885]
- 104890341: 60S ribosomal protein L19-3 [K02885]
- 104906748: 60S ribosomal protein L21-1 [K02889]
- 104906536: 60S ribosomal protein L22-3 [K02891]
- 104887877: 60S ribosomal protein L23 [K02894]
- 104899405: 60S ribosomal protein L23 [K02894]
- 104902691: 50S ribosomal protein L23 [K02893]
- 104902753: 60S ribosomal protein L23A [K02893]
- 104886956: 60S ribosomal protein L23A [K02893]
- 104906469: 60S ribosomal protein L24 [K02896]
- 104909112: probable ribosome biogenesis protein RLP24 [K02896]
- 104886120: 60S ribosomal protein L24-like [K02896]
- 104889417: 60S ribosomal protein L26-2-like [K02898]
- LOC104906448 (104906448): 60S ribosomal protein L26-1-like [K02898]
- LOC104887037 (104887037): 60S ribosomal protein L26-1-like [K02898]
- LOC104894952 (104894952): 60S ribosomal protein L26-1 [K02898]
- 104883382: 60S ribosomal protein L27-1 [K02901]
- 104884826: 60S ribosomal protein L27-3 [K02901]
- 104890713: 60S ribosomal protein L27a-3-like [K02900]
- 104890724: 60S ribosomal protein L27a-3-like [K02900]
- 104897282: 60S ribosomal protein L27a-2 [K02900]
- 104894343: 60S ribosomal protein L27a-3 [K02900]
- 104895633: 60S ribosomal protein L27a-3-like [K02900]
- 104903686: 60S ribosomal protein L28-1 [K02903]
- 104888406: 60S ribosomal protein L29-1 [K02905]
- 104899926: 60S ribosomal protein L30 [K02908]
- 104890613: 60S ribosomal protein L31 [K02910]
- 104901727: 60S ribosomal protein L32-1 [K02912]
- 104887289: 60S ribosomal protein L32-1 [K02912]
- 104887383: 60S ribosomal protein L32-1 [K02912]
- 104906206: 60S ribosomal protein L34 [K02915]
- 104897921: 60S ribosomal protein L34 [K02915]
- 104894058: 60S ribosomal protein L34 [K02915]
- 104883651: 60S ribosomal protein L35 [K02918]
- 104886941: 60S ribosomal protein L35 [K02918]
- 104903867: 60S ribosomal protein L35a-3 [K02917]
- 104888537: 60S ribosomal protein L36-2 [K02920]
- 104909054: 60S ribosomal protein L36-2 [K02920]
- 104884789: 60S ribosomal protein L37-3 [K02922]
- 104884797: 60S ribosomal protein L37-3 [K02922]
- 104905240: 60S ribosomal protein L37a [K02921]
- 104888855: 60S ribosomal protein L38 [K02923]
- 104890191: 60S ribosomal protein L38 [K02923]
- 104906313: 60S ribosomal protein L39-3 [K02924]
- 104901809: 60S ribosomal protein L39-3 [K02924]
- 104885271: 60S ribosomal protein L39-3-like [K02924]
- 104883077: 60S ribosomal protein L39-3 [K02924]
- 104883358: ubiquitin-60S ribosomal protein L40 [K02927]
- 104883357: ubiquitin-60S ribosomal protein L40 [K02927]
- 104903804: ubiquitin [K02927]
- 104898337: ubiquitin-like [K02927]
- 104898333: ubiquitin-60S ribosomal protein L40 [K02927]
- 104898339: ubiquitin-like [K02927]
- 104886698: 60S ribosomal protein L44 [K02929]
- 104903535: 60S acidic ribosomal protein P0 [K02941]
- 104899981: 60S acidic ribosomal protein P0 [K02941]
- 104893833: 60S acidic ribosomal protein P1-like [K02942]
- 104903148: 60S acidic ribosomal protein P1 [K02942]
- 104900348: 60S acidic ribosomal protein P2A [K02943]
- 104898397: 60S acidic ribosomal protein P2A [K02943]
- rrn26 (809541): 26S ribosomal RNA [K01982, K26194]
- rrn26 (809567): 26S ribosomal RNA [K01982, K26194]
- rrn5 (809451): 5S ribosomal RNA [K01981, K28346]

The pathway described above: Ribosome - Beta vulgaris (sugar beet)
KEGG pathway bvg03010
Class: Genetic Information Processing > Translation
